Methane metabolism - Limosilactobacillus panis
KEGG pathway lpas00680
Organism: Limosilactobacillus panis (Prokaryotes > Bacteria > Bacilli > Limosilactobacillus)
Derived from the reference map by orthology, which does not show that the pathway is active here.
Class: Metabolism > Energy metabolism

[Reactions]
2-Phospho-D-glycerate <=> Phosphoenolpyruvate. 2-Phospho-D-glycerate <=> Phosphoenolpyruvate + H2O (R00658, EC 4.2.1.11). Catalysed by enolase 1/2/3: eno (KZE55_02840).
Acetate <=> Acetyl phosphate. ATP + Acetate <=> ADP + Acetyl phosphate (R00315, EC 2.7.2.1). Catalysed by acetate kinase: KZE55_03775.
Acetyl phosphate <=> Acetyl-CoA. Acetyl-CoA + Orthophosphate <=> CoA + Acetyl phosphate (R00230, EC 2.3.1.8). Catalysed by phosphate acetyltransferase: pta (KZE55_02900).
Glycerone phosphate <=> D-Fructose 1,6-bisphosphate. D-Fructose 1,6-bisphosphate <=> Glycerone phosphate + D-Glyceraldehyde 3-phosphate (R01068, EC 4.1.2.13). Catalysed by fructose-bisphosphate aldolase, class II: fba (KZE55_02805).
2-Phospho-D-glycerate <=> 3-Phospho-D-glycerate (R01518, EC 5.4.2.11). Catalysed by 2,3-bisphosphoglycerate-dependent phosphoglycerate mutase: KZE55_02315, KZE55_01065.
Pyruvate => Phosphoenolpyruvate. ATP + Pyruvate + H2O <=> AMP + Phosphoenolpyruvate + Orthophosphate (R00199, EC 2.7.9.2). Catalysed by pyruvate, water dikinase: ppsA (KZE55_02790).
